One subsystem of AGORA2 Alkalibaculum bacchi DSM 22112 Ga0244545 101, a genome-scale metabolic model of Alkalibaculum bacchi DSM 22112 Ga0244545 101, version 2.01: 9 reactions and 8 genes.

- D-Fructose 1-phosphate <=> Dihydroxyacetone phosphate + D-Glyceraldehyde in the cytosol. D-Fructose 1-Phosphate D-Glyceraldehyde-3-Phosphate-Lyase (EC 4.1.2.13), encoded by DES36_RS06795 or DES36_RS00520.
- ATP + D-Mannose => ADP + proton + D-Mannose 6-phosphate in the cytosol. Hexokinase (D-Mannose:ATP) (EC 2.7.1.1, 2.7.1.7), no gene assigned.
- D-Mannose 6-phosphate <=> D-Fructose 6-phosphate in the cytosol. Mannose-6-Phosphate Isomerase (EC 5.3.1.8), encoded by DES36_RS12890 or DES36_RS10625 or DES36_RS06015.
- Nicotinamide adenine dinucleotide + D-Sorbitol 6-phosphate <=> D-Fructose 6-phosphate + proton + Nicotinamide adenine dinucleotide - reduced in the cytosol. sorbitol-6-phosphate dehydrogenase (EC 1.1.1.140), encoded by DES36_RS06915.
- D-Mannose 1-phosphate <=> D-Mannose 6-phosphate in the cytosol. Phosphomannomutase (EC 5.4.2.8), encoded by DES36_RS12785.
- Nicotinamide adenine dinucleotide phosphate - reduced + L-Sorbose 1-phosphate <=> Nicotinamide adenine dinucleotide phosphate + D-Sorbitol 6-phosphate in the cytosol. L-sorbose 1-phosphate reductase (EC 1.1.1.-), encoded by DES36_RS06790.
- ATP [cytosol] + Water [cytosol] + D-Turanose [extracellular space] => ADP [cytosol] + proton [cytosol] + hydrogenphosphate [cytosol] + D-Turanose [cytosol]. D-Turanose transport via ABC system, no gene assigned.
- Water + D-Turanose => D-Fructose + D-glucose in the cytosol. D-Turanose degradation, no gene assigned.
- ATP + D-Fructose => ADP + D-Fructose 6-phosphate + proton in the cytosol. Hexokinase (D-Fructose:ATP) (EC 2.7.1.1, 2.7.1.4), no gene assigned.

Genes: DES36_RS06795, DES36_RS00520, DES36_RS12890, DES36_RS10625, DES36_RS06015, DES36_RS12785, DES36_RS06915, DES36_RS06790

Subsystem: Fructose and mannose metabolism